# Riboflavin metabolism - Shewanella vesiculosa
KEGG pathway svm00740
Organism: Shewanella vesiculosa (Prokaryotes > Bacteria > other Gammaproteobacteria > Shewanella)
Genes are placed on KEGG's reference pathway by orthology. The organism may not use every step.
Only part of this genome's gene assignments is listed here.
Class: Metabolism > Metabolism of cofactors and vitamins

Reactions
GTP => 2,5-Diamino-6-(5-phospho-D-ribosylamino)pyrimidin-4(3H)-one. GTP + 4 H2O <=> Formate + 2,5-Diamino-6-(5-phospho-D-ribosylamino)pyrimidin-4(3H)-one + 2 Orthophosphate (R00425, EC 3.5.4.25). Catalysed by GTP cyclohydrolase II: ribA (KDH10_001395).
2,5-Diamino-6-(5-phospho-D-ribosylamino)pyrimidin-4(3H)-one => 5-Amino-6-(5'-phosphoribosylamino)uracil. 2,5-Diamino-6-(5-phospho-D-ribosylamino)pyrimidin-4(3H)-one + H2O <=> 5-Amino-6-(5'-phosphoribosylamino)uracil + Ammonia (R03459, EC 3.5.4.26). Catalysed by diaminohydroxyphosphoribosylaminopyrimidine deaminase / 5-amino-6-(5-phosphoribosylamino)uracil reductase: ribD (KDH10_001940).
5-Amino-6-(5'-phosphoribosylamino)uracil => 5-Amino-6-(5'-phospho-D-ribitylamino)uracil. 5-Amino-6-(5'-phospho-D-ribitylamino)uracil + NADP+ <=> 5-Amino-6-(5'-phosphoribosylamino)uracil + NADPH + H+ (R03458, EC 1.1.1.193). Catalysed by diaminohydroxyphosphoribosylaminopyrimidine deaminase / 5-amino-6-(5-phosphoribosylamino)uracil reductase: ribD.
D-Ribulose 5-phosphate => L-3,4-Dihydroxybutan-2-one 4-phosphate. D-Ribulose 5-phosphate <=> L-3,4-Dihydroxybutan-2-one 4-phosphate + Formate (R07281, EC 4.1.99.12). Catalysed by 3,4-dihydroxy 2-butanone 4-phosphate synthase: KDH10_003234.
5-Amino-6-(1-D-ribitylamino)uracil + L-3,4-Dihydroxybutan-2-one 4-phosphate => 6,7-Dimethyl-8-(D-ribityl)lumazine. 5-Amino-6-(1-D-ribitylamino)uracil + L-3,4-Dihydroxybutan-2-one 4-phosphate <=> 6,7-Dimethyl-8-(D-ribityl)lumazine + 2 H2O + Orthophosphate (R04457, EC 2.5.1.78). Catalysed by 6,7-dimethyl-8-ribityllumazine synthase: ribE (KDH10_001937).
Riboflavin => FMN. ATP + Riboflavin <=> ADP + FMN (R00549, EC 2.7.1.26). Catalysed by riboflavin kinase / FMN adenylyltransferase: ribF (KDH10_000025).
FMN => FAD. ATP + FMN <=> Diphosphate + FAD (R00161, EC 2.7.7.2). Catalysed by riboflavin kinase / FMN adenylyltransferase: ribF.
Riboflavin => Reduced riboflavin. Reduced riboflavin + NADP+ <=> Riboflavin + NADPH + H+ (R05707, EC 1.5.1.41). Catalysed by NAD(P)H-flavin reductase: fre (KDH10_003657).
FMN => Reduced FMN. Reduced FMN + NAD+ <=> FMN + NADH + H+ (R05705, EC 1.5.1.41). Catalysed by NAD(P)H-flavin reductase: fre.
Dimethylallyl phosphate + Reduced FMN => Prenylated FMNH2. Dimethylallyl phosphate + Reduced FMN <=> Prenylated FMNH2 + Orthophosphate (R11225, EC 2.5.1.129). Catalysed by flavin prenyltransferase: KDH10_002414.
Riboflavin => Reduced riboflavin. Reduced riboflavin + NAD+ <=> Riboflavin + NADH + H+ (R09750, EC 1.5.1.41). Catalysed by NAD(P)H-flavin reductase: fre.
Dimethylallyl diphosphate => Dimethylallyl phosphate. Dimethylallyl diphosphate + H2O <=> Dimethylallyl phosphate + Orthophosphate (R12896, EC 3.6.1.-). Catalysed by ADP-ribose diphosphatase: nudF (KDH10_003733).
